Biotin metabolism in Mitsuaria sp. H24L5A
Subsystem of Mitsuaria_sp__H24L5A_SEED_model (LuisSoares/MMinte), a genome-scale metabolic model of Mitsuaria sp. H24L5A. It holds 5 reactions and 5 genes.
The model file names no subsystems; reactions are grouped by the subsystem or pathway that their identifiers have in BiGG, VMH, KEGG or MetaCyc, so a group may be only a fragment of its pathway.

1. Biotinyl-5'-AMP:apo-[carboxylase] ligase (AMP-forming), EC 6.3.4.10, 6.3.4.11, 6.3.4.15
   Biotinyl-5-AMP + Apo-[carboxylase] <=> AMP + H+ + Holo-[carboxylase]  (cytosol_0)
   Genes: fig|557855.3.peg.2361

2. Biotin:CoA ligase (AMP-forming), EC 6.2.1.11, 6.3.4.10, 6.3.4.11
   PPi + Biotinyl-5-AMP => ATP + BIOT  (cytosol_0)
   Genes: fig|557855.3.peg.2361

3. N6-D-Biotinyl-L-lysine amidohydrolase, EC 3.5.1.12
   H2O + Biocytin <=> L-Lysine + BIOT  (cytosol_0)
   Genes: fig|557855.3.peg.4889

4. 6 Carboxyhexanoyl CoA L alanine C carboxyhexanoyltransferase decarboxylating, EC 2.3.1.47
   L-Alanine + H+ + Pimeloyl-CoA => CoA + CO2 + 8-Amino-7-oxononanoate  (cytosol_0)
   Genes: fig|557855.3.peg.2381

5. S-Adenosyl-L-methionine:8-amino-7-oxononanoate aminotransferase, EC 2.6.1.62
   S-Adenosyl-L-methionine + 8-Amino-7-oxononanoate <=> 7-8-Diaminononanoate + S-Adenosyl-4-methylthio-2-oxobutanoate  (cytosol_0)
   Genes: fig|557855.3.peg.2233 or fig|557855.3.peg.2380

Genes: fig|557855.3.peg.2361, fig|557855.3.peg.4889, fig|557855.3.peg.2233, fig|557855.3.peg.2380, fig|557855.3.peg.2381